Organism: Daphoenositta chrysoptera. Proteins placed by automatic annotation (unreviewed entries).

Sub-pathway: alpha-D-mannose 1-phosphate from D-fructose 6-phosphate
Step 1 of 2: mannose-6-phosphate isomerase (EC 5.3.1.8). Genes: Mpi (DAPCHR_R04069, A0A7K6FA66)
  D-mannose 6-phosphate = D-fructose 6-phosphate [RHEA:12356]
Step 2 of 2: phosphomannomutase (EC 5.4.2.8). Genes: Pmm1 (DAPCHR_R06315, A0A7K6F7F9), Pmm2 (DAPCHR_R08777, A0A7K6FBD8)
  alpha-D-mannose 1-phosphate = D-mannose 6-phosphate [RHEA:11140]

Pathway: GDP-alpha-D-mannose biosynthesis (nucleotide-sugar biosynthesis) in Daphoenositta chrysoptera.
